# Caffeine metabolism - Haliaeetus leucocephalus (bald eagle)
KEGG pathway hle00232
Organism: Haliaeetus leucocephalus (bald eagle) (Eukaryotes > Animals > Birds > Accipitriformes)
Genes are placed on KEGG's reference pathway by orthology. The organism may not use every step.
Only part of this genome's gene assignments is listed here.
Class: Metabolism > Biosynthesis of other secondary metabolites

Reactions:
- 1-Methylxanthine => 1-Methyluric acid. 1-Methylxanthine + H2O + Oxygen <=> 1-Methyluric acid + Hydrogen peroxide (R07942, EC 1.17.3.2). Catalysed by xanthine dehydrogenase/oxidase: XDH (104838154).
- 1,3,7-Trimethyluric acid => 3,6,8-Trimethylallantoin. 1,3,7-Trimethyluric acid + Oxygen + 2 H2O <=> 3,6,8-Trimethylallantoin + CO2 + Hydrogen peroxide (R07981, EC 1.7.3.3). Catalysed by urate oxidase: 104841219.
- 1,7-Dimethylxanthine => 1,7-Dimethyluric acid. 1,7-Dimethylxanthine + Oxygen + H2O <=> 1,7-Dimethyluric acid + Hydrogen peroxide (R07977, EC 1.17.3.2). Catalysed by xanthine dehydrogenase/oxidase: XDH.
- Theobromine => 3,7-Dimethyluric acid. Theobromine + H2O + Oxygen <=> 3,7-Dimethyluric acid + Hydrogen peroxide (R07978, EC 1.17.3.2). Catalysed by xanthine dehydrogenase/oxidase: XDH.
- 7-Methylxanthine => 7-Methyluric acid. 7-Methylxanthine + Oxygen + H2O <=> 7-Methyluric acid + Hydrogen peroxide (R07979, EC 1.17.3.2). Catalysed by xanthine dehydrogenase/oxidase: XDH.
